IGKV1D-43: predicted functional interactions
Reactome functional interaction network. Organism: Homo sapiens.

IGKV1D-43 has a predicted functional interaction (classifier score) with CD79A (0.88), FCRL5 (0.89), IGHA1 (0.89), IGHA2 (0.90), IGHG1 (0.89), IGHG2 (0.94), IGHG3 (0.88), IGHG4 (0.92), IGHV1-18 (0.95), IGHV1-2 (0.94), IGHV1-24 (0.94), IGHV1-45 (0.91), IGHV1-46 (0.95), IGHV1-58 (0.89), IGHV1-69 (0.93), IGHV1-69D (0.89), IGHV2-26 (0.92), IGHV2-5 (0.94), IGHV2-70 (0.94), IGHV3-11 (0.95), IGHV3-13 (0.92), IGHV3-15 (0.94), IGHV3-20 (0.94), IGHV3-21 (0.94), IGHV3-23 (0.95), IGHV3-30 (0.95), IGHV3-33 (0.95), IGHV3-43 (0.94), IGHV3-48 (0.94), IGHV3-49 (0.94), IGHV3-53 (0.94), IGHV3-64 (0.90), IGHV3-66 (0.95), IGHV3-7 (0.94), IGHV3-72 (0.91), IGHV3-73 (0.92), IGHV3-74 (0.95), IGHV4-28 (0.95), IGHV4-31 (0.94), IGHV4-34 (0.95), IGHV4-39 (0.94), IGHV4-59 (0.95), IGHV4-61 (0.94), IGHV5-51 (0.95), IGHV6-1 (0.92), IGKC (0.90), IGKV1-12 (0.94), IGKV1-16 (0.94), IGKV1-17 (0.94), IGKV1-27 (0.94), IGKV1-33 (0.94), IGKV1-39 (0.95), IGKV1-5 (0.95), IGKV1-6 (0.95), IGKV1-8 (0.94), IGKV1-9 (0.95), IGKV1D-12 (0.95), IGKV1D-16 (0.92), IGKV1D-17 (0.92), IGKV1D-33 (0.94), IGKV1D-39 (0.94), IGKV1D-8 (0.96), IGKV2-24 (0.90), IGKV2-28 (0.94), IGKV2-30 (0.95), IGKV2D-28 (0.92), IGKV2D-29 (0.90), IGKV2D-40 (0.90), IGKV3-11 (0.95), IGKV3-15 (0.95), IGKV3-20 (0.88), IGKV3D-11 (0.94), IGKV3D-15 (0.95), IGKV3D-20 (0.95), IGKV4-1 (0.95), IGKV5-2 (0.90), IGKV6-21 (0.91), IGLC2 (0.89), IGLC3 (0.94), IGLC6 (0.89), IGLV1-36 (0.92), IGLV1-40 (0.94), IGLV1-44 (0.95), IGLV1-47 (0.95), IGLV1-51 (0.95), IGLV2-11 (0.95), IGLV2-14 (0.95), IGLV2-18 (0.92), IGLV2-23 (0.94), IGLV2-8 (0.94), IGLV3-1 (0.95), IGLV3-10 (0.89), IGLV3-12 (0.89), IGLV3-16 (0.92), IGLV3-19 (0.94), IGLV3-21 (0.94), IGLV3-25 (0.94), IGLV3-27 (0.89), IGLV3-9 (0.92), IGLV4-69 (0.92), IGLV5-45 (0.92), IGLV6-57 (0.95), IGLV7-43 (0.91), IGLV7-46 (0.91), IGLV9-49 (0.91).